Folate Metabolism in Deinococcus frigens DSM 12807
Subsystem of EMBL GEMs Deinococcus frigens DSM 12807, a genome-scale metabolic model of Deinococcus frigens DSM 12807. It holds 10 reactions and 8 genes.
The model file names no subsystems; reactions are grouped by the subsystem or pathway that their identifiers have in BiGG, VMH, KEGG or MetaCyc, so a group may be only a fragment of its pathway.

reaction | equation | compartment | EC | gene rule | PMID
Glycolaldehyde dehydrogenase | Glycolaldehyde + H2O + Nicotinamide adenine dinucleotide → Glycolate + 2 H+ + Nicotinamide adenine dinucleotide - reduced | cytosol | 1.2.1.21 | WP_051668296.1 | -
2-amino-4-hydroxy-6-hydroxymethyldihydropteridine diphosphokinase | ATP + 2 Amino 4 hydroxy 6 hydroxymethyl 7 8 dihydropteridine → AMP + H+ + 2 Amino 4 hydroxy 6 hydroxymethyl 7 8 dihydropteridine diphosphate | cytosol | - | WP_029479348.1 | -
Dihydropteroate synthase | 4-Aminobenzoate + 2 Amino 4 hydroxy 6 hydroxymethyl 7 8 dihydropteridine diphosphate → Dihydropteroate + Diphosphate | cytosol | 2.5.1.15 | WP_029479348.1 or WP_051668752.1 | -
Methylenetetrahydrofolate dehydrogenase (NADP) | 5,10-Methylenetetrahydrofolate + Nicotinamide adenine dinucleotide phosphate ⇌ 5,10-Methenyltetrahydrofolate + Nicotinamide adenine dinucleotide phosphate - reduced | cytosol | 1.5.1.5 | WP_029475411.1 or WP_029477870.1 | -
Methenyltetrahydrofolate cyclohydrolase | H2O + 5,10-Methenyltetrahydrofolate ⇌ 10-Formyltetrahydrofolate + H+ | cytosol | 3.5.4.9 | WP_029475411.1 or WP_029477870.1 | -
Formyltetrahydrofolate deformylase | 10-Formyltetrahydrofolate + H2O → Formate + H+ + 5,6,7,8-Tetrahydrofolate | cytosol | 3.5.1.10 | WP_029478727.1 | -
Formate-tetrahydrofolate ligase | ATP + Formate + 5,6,7,8-Tetrahydrofolate → 10-Formyltetrahydrofolate + ADP + Phosphate | cytosol | 6.3.4.3 | WP_029477870.1 | -
5,10-methylenetetrahydrofolate reductase (NADH) | 2 H+ + 5,10-Methylenetetrahydrofolate + Nicotinamide adenine dinucleotide - reduced → 5-Methyltetrahydrofolate + Nicotinamide adenine dinucleotide | cytosol | 1.5.1.20 | WP_051668421.1 | -
Dihydrofolate reductase | 7,8-Dihydrofolate + Nicotinamide adenine dinucleotide phosphate ⇌ Nicotinamide adenine dinucleotide phosphate - reduced + Folate | cytosol | - | WP_029476020.1 | -
Folate reductase | Nicotinamide adenine dinucleotide phosphate - reduced + Folate → 7,8-Dihydrofolate + Nicotinamide adenine dinucleotide phosphate | cytosol | 1.5.1.3 | WP_029476020.1 | -